MapMan bin: Cell cycle organisation > mitosis and meiosis > chromosome segregation > centromere assembly and maintenance > chromosome passenger complex (CPC) > kinase component beta-AURORA
Species: Brachypodium distachyon
Database: MapMan bin assignment (PLAZA 5.0)
Identifier: 13.3.2.2.1.1
Parent bin: Cell cycle organisation > mitosis and meiosis > chromosome segregation > centromere assembly and maintenance > chromosome passenger complex (CPC)

Genes assigned to this bin (1):
- LOC100822167 (serine/threonine-protein kinase Aurora-3)
